# Butanoate metabolism - Streptomyces davaonensis
KEGG pathway sdv00650
Organism: Streptomyces davaonensis (Prokaryotes > Bacteria > Actinomycetota > Streptomyces)
Projected from a reference pathway through KEGG orthologs, so not all of it need apply to this organism.
Class: Metabolism > Carbohydrate metabolism

GABA (gamma-Aminobutyrate) shunt (module M00027, complete in this genome):
1) L-Glutamate => 4-Aminobutanoate. L-Glutamate <=> 4-Aminobutanoate + CO2 (R00261, EC 4.1.1.15). Catalysed by glutamate decarboxylase: BN159_4069.
2) 4-Aminobutanoate <=> Succinate semialdehyde. 4-Aminobutanoate + 2-Oxoglutarate <=> Succinate semialdehyde + L-Glutamate (R01648, EC 2.6.1.19). Catalysed by 4-aminobutyrate aminotransferase: BN159_1996; 4-aminobutyrate aminotransferase / (S)-3-amino-2-methylpropionate transaminase / 5-aminovalerate transaminase: gabT (BN159_2751).
3) Succinate semialdehyde => Succinate. Succinate semialdehyde + NAD+ + H2O <=> Succinate + NADH + H+ (R00713, EC 1.2.1.16). Catalysed by succinate-semialdehyde dehydrogenase / glutarate-semialdehyde dehydrogenase: gabD1 (BN159_7381), gabD2 (BN159_3637). Alternatively: Succinate semialdehyde + NADP+ + H2O <=> Succinate + NADPH + H+ (R00714, EC 1.2.1.16, 1.2.1.79). Catalysed by succinate-semialdehyde dehydrogenase / glutarate-semialdehyde dehydrogenase: gabD1, gabD2.

Ketone body biosynthesis, acetyl-CoA => acetoacetate/3-hydroxybutyrate/acetone (module M00088, partly present):
1) Acetyl-CoA <=> Acetoacetyl-CoA. 2 Acetyl-CoA <=> CoA + Acetoacetyl-CoA (R00238, EC 2.3.1.16, 2.3.1.9). Catalysed by acetyl-CoA C-acetyltransferase: fadA1 (BN159_1690), thlA1 (BN159_1372), BN159_3016, thlA3 (BN159_5199), pcaF3 (BN159_6433), BN159_8183, phaA (BN159_6032).
2) Acetoacetyl-CoA + Acetyl-CoA => (S)-3-Hydroxy-3-methylglutaryl-CoA. (S)-3-Hydroxy-3-methylglutaryl-CoA + CoA <=> Acetyl-CoA + H2O + Acetoacetyl-CoA (R01978, EC 2.3.3.10). Catalysed by hydroxymethylglutaryl-CoA synthase: BN159_7955.
3) (S)-3-Hydroxy-3-methylglutaryl-CoA => Acetoacetate + Acetyl-CoA. (S)-3-Hydroxy-3-methylglutaryl-CoA <=> Acetyl-CoA + Acetoacetate (R01360, EC 4.1.3.4). Catalysed by hydroxymethylglutaryl-CoA lyase: BN159_5500.
4) Acetoacetate <=> (R)-3-Hydroxybutanoate. (R)-3-Hydroxybutanoate + NAD+ <=> Acetoacetate + NADH + H+ (R01361, EC 1.1.1.30). Catalysed by 3-hydroxybutyrate dehydrogenase: bdhA (BN159_7925).
5) From the product of step 3: Acetoacetate => Acetone. Reaction R01366. No gene is listed for this step.

Further reactions:
Acetoacetate <=> Acetoacetyl-CoA. Succinyl-CoA + Acetoacetate <=> Succinate + Acetoacetyl-CoA (R00410, EC 2.8.3.5). Catalysed by 3-oxoacid CoA-transferase subunit A: scoA (BN159_1719); 3-oxoacid CoA-transferase subunit B: scoB (BN159_1720).
Acetoacetate => Acetoacetyl-CoA. ATP + Acetoacetate + CoA <=> AMP + Diphosphate + Acetoacetyl-CoA (R01357, EC 6.2.1.16). Catalysed by acetoacetyl-CoA synthetase: BN159_0130, acsA1 (BN159_7201).
Propan-2-ol <=> Acetone. Propan-2-ol + NAD+ <=> Acetone + NADH + H+ (R10703, EC 1.1.1.-). Catalysed by alcohol dehydrogenase: BN159_0730.
Succinate <=> Fumarate. Quinone + Succinate <=> Hydroquinone + Fumarate (R02164, EC 1.3.5.1). Catalysed by succinate dehydrogenase flavoprotein subunit: BN159_1393, BN159_3303; succinate dehydrogenase iron-sulfur subunit: BN159_3548, BN159_1392, BN159_3304; succinate dehydrogenase cytochrome b subunit: BN159_3544, BN159_1394; succinate dehydrogenase membrane anchor subunit: BN159_3545.
Pyruvate => Acetyl-CoA. Acetyl-CoA + Formate <=> CoA + Pyruvate (R00212, EC 2.3.1.54). Catalysed by formate C-acetyltransferase: pflB (BN159_5075).
Pyruvate => (S)-2-Acetolactate. (S)-2-Acetolactate + CO2 <=> 2 Pyruvate (R00226, EC 2.2.1.6). Catalysed by acetolactate synthase I/II/III large subunit: ilvB (BN159_2891), BN159_5510; acetolactate synthase I/III small subunit: ilvH (BN159_2890).
(R)-Acetoin <=> (R,R)-Butane-2,3-diol. (R,R)-Butane-2,3-diol + NAD+ <=> (R)-Acetoin + NADH + H+ (R02946, EC 1.1.1.4). Catalysed by (R,R)-butanediol dehydrogenase / meso-butanediol dehydrogenase / diacetyl reductase: BN159_1631, BN159_1650.
Diacetyl => (R)-Acetoin. (R)-Acetoin + NAD+ <=> Diacetyl + NADH + H+ (R02855, EC 1.1.1.303). Catalysed by (R,R)-butanediol dehydrogenase / meso-butanediol dehydrogenase / diacetyl reductase: BN159_1631, BN159_1650.
Pyruvate => Acetyl-CoA. 2 Reduced ferredoxin + Acetyl-CoA + CO2 + 2 H+ <=> 2 Oxidized ferredoxin + Pyruvate + CoA (R01196, EC 1.2.7.11). Catalysed by 2-oxoglutarate/2-oxoacid ferredoxin oxidoreductase subunit alpha: korA (BN159_2472), BN159_3778; 2-oxoglutarate/2-oxoacid ferredoxin oxidoreductase subunit beta: korB (BN159_2473), BN159_3779.
Butanal => Butanoyl-CoA. Butanal + CoA + NAD+ <=> Butanoyl-CoA + NADH + H+ (R01172, EC 1.2.1.10). Catalysed by acetaldehyde dehydrogenase: BN159_1389.
Crotonoyl-CoA <=> (S)-3-Hydroxybutanoyl-CoA. (S)-3-Hydroxybutanoyl-CoA <=> Crotonoyl-CoA + H2O (R03026, EC 4.2.1.17). Catalysed by enoyl-CoA hydratase: BN159_1500, BN159_4951, echA13 (BN159_6438), echA19 (BN159_8180); 3-hydroxyacyl-CoA dehydrogenase / enoyl-CoA hydratase / 3-hydroxybutyryl-CoA epimerase: BN159_1689.
(S)-3-Hydroxybutanoyl-CoA <=> Acetoacetyl-CoA. (S)-3-Hydroxybutanoyl-CoA + NAD+ <=> Acetoacetyl-CoA + NADH + H+ (R01975, EC 1.1.1.35). Catalysed by 3-hydroxyacyl-CoA dehydrogenase / enoyl-CoA hydratase / 3-hydroxybutyryl-CoA epimerase: BN159_1689.
(S)-3-Hydroxybutanoyl-CoA <=> Acetoacetyl-CoA. (S)-3-Hydroxybutanoyl-CoA + NADP+ <=> Acetoacetyl-CoA + NADPH + H+ (R01976, EC 1.1.1.157). Catalysed by 3-hydroxybutyryl-CoA dehydrogenase: fadB2 (BN159_0719), hbd (BN159_3030), BN159_1950, paaH (BN159_4411), fadB2 (BN159_6992).
(S)-3-Hydroxybutanoyl-CoA <=> (R)-3-Hydroxybutanoyl-CoA (R03276, EC 5.1.2.3). Catalysed by 3-hydroxyacyl-CoA dehydrogenase / enoyl-CoA hydratase / 3-hydroxybutyryl-CoA epimerase: BN159_1689.
(R)-3-Hydroxybutanoyl-CoA <=> Crotonoyl-CoA. (R)-3-Hydroxybutanoyl-CoA <=> Crotonoyl-CoA + H2O (R03027, EC 4.2.1.55). Catalysed by 3-hydroxybutyryl-CoA dehydratase: BN159_7998.
Crotonoyl-CoA => Butanoyl-CoA. Butanoyl-CoA + NADP+ <=> Crotonoyl-CoA + NADPH + H+ (R09738, EC 1.3.1.86). Catalysed by crotonyl-CoA reductase: BN159_1952, BN159_0687.
Maleic acid <=> Fumarate (R01087, EC 5.2.1.1). Catalysed by maleate isomerase: BN159_5448.
2-Hydroxyglutarate <=> 2-Hydroxyglutaryl-CoA. Acetyl-CoA + 2-Hydroxyglutarate <=> Acetate + 2-Hydroxyglutaryl-CoA (R04000, EC 2.8.3.12). Catalysed by glutaconate CoA-transferase, subunit A: BN159_6437.
meso-2,3-Butanediol <=> (S)-Acetoin. meso-2,3-Butanediol + NAD+ <=> (S)-Acetoin + NADH + H+ (R10504, EC 1.1.1.-). Catalysed by (R,R)-butanediol dehydrogenase / meso-butanediol dehydrogenase / diacetyl reductase: BN159_1631, BN159_1650.

Modules complete in this genome:
GABA (gamma-Aminobutyrate) shunt (M00027)
